Organism: Solanum tuberosum
Source: MapMan bin assignment (PLAZA 5.0)

Genes assigned to this bin (1):
- LOC102601295 (photosystem I reaction center subunit II, chloroplastic)

MapMan bin: Photosynthesis > photophosphorylation > photosystem I > PS-I complex > component PsaD
Identifier: 1.1.4.2.4
Parent bin: Photosynthesis > photophosphorylation > photosystem I > PS-I complex
